Pathway: Starch and sucrose metabolism - Sphingomicrobium maritimum
KEGG pathway smat00500
Organism: Sphingomicrobium maritimum (Prokaryotes > Bacteria > Alphaproteobacteria > Sphingomicrobium)
Genes are placed on KEGG's reference pathway by orthology. The organism may not use every step.
Only part of this genome's gene assignments is listed here.
Class: Metabolism > Carbohydrate metabolism

## Reactions
D-Glucose => D-Glucose 6-phosphate. ATP + D-Glucose <=> ADP + D-Glucose 6-phosphate (R00299, EC 2.7.1.2). Catalysed by glucokinase: glk (WJT74_00805).
D-Glucose 6-phosphate <=> D-Fructose 6-phosphate (R00771, EC 5.3.1.9). Catalysed by glucose-6-phosphate isomerase: pgi (WJT74_02590).
alpha,alpha'-Trehalose 6-phosphate => alpha,alpha-Trehalose. alpha,alpha'-Trehalose 6-phosphate + H2O <=> alpha,alpha-Trehalose + Orthophosphate (R02778, EC 3.1.3.12). Catalysed by trehalose 6-phosphate phosphatase: otsB (WJT74_04875).
Cellobiose => D-Glucose. Cellobiose + H2O <=> 2 D-Glucose (R00306, EC 3.2.1.21). Catalysed by beta-glucosidase: WJT74_09565.
Cellodextrin => Cellobiose + D-Glucose. Cellodextrin + (n-2) H2O <=> (n-2) D-Glucose + Cellobiose (R02887, EC 3.2.1.21). Catalysed by beta-glucosidase: WJT74_09565.
UDP-glucose => Sucrose 6'-phosphate. UDP-glucose + D-Fructose 6-phosphate <=> UDP + Sucrose 6'-phosphate (R00766, EC 2.4.1.14). Catalysed by sucrose-phosphate synthase: WJT74_07255.
beta-D-Glucoside => D-Glucose. beta-D-Glucoside + H2O <=> D-Glucose + ROH (R03527, EC 3.2.1.21). Catalysed by beta-glucosidase: WJT74_09565.
